Fructose and mannose metabolism - Nocardioides bizhenqiangii
KEGG pathway nbi00051
Organism: Nocardioides bizhenqiangii (Prokaryotes > Bacteria > Actinomycetota > Nocardioides)
Derived from the reference map by orthology, which does not show that the pathway is active here.
Only part of this genome's gene assignments is listed here.
Class: Metabolism > Carbohydrate metabolism

## GDP-Man biosynthesis, Fru-6P => GDP-Man (module M01000, complete in this genome)
1) D-Fructose 6-phosphate <=> D-Mannose 6-phosphate. D-Mannose 6-phosphate <=> D-Fructose 6-phosphate (R00772, EC 5.3.1.8). Catalysed by mannose-6-phosphate isomerase: SHK19_18330.
2) D-Mannose 6-phosphate <=> D-Mannose 1-phosphate (R01818, EC 5.4.2.8). Catalysed by phosphomannomutase: SHK19_16015, SHK19_16650.
3) D-Mannose 1-phosphate => GDP-mannose. GTP + D-Mannose 1-phosphate <=> Diphosphate + GDP-mannose (R00885, EC 2.7.7.13). Catalysed by mannose-1-phosphate guanylyltransferase: SHK19_16060.

## Further reactions
  GDP-mannose => GDP-4-dehydro-6-deoxy-D-mannose. GDP-mannose <=> GDP-4-dehydro-6-deoxy-D-mannose + H2O (R00888, EC 4.2.1.47). Catalysed by GDPmannose 4,6-dehydratase: gmd (SHK19_18770), SHK19_18780.
  D-Fructose 6-phosphate => D-Fructose 1,6-bisphosphate. ATP + D-Fructose 6-phosphate <=> ADP + D-Fructose 1,6-bisphosphate (R00756, EC 2.7.1.11). Catalysed by ATP-dependent phosphofructokinase / diphosphate-dependent phosphofructokinase: SHK19_13845.
  D-Fructose 1,6-bisphosphate => D-Fructose 6-phosphate. D-Fructose 1,6-bisphosphate + H2O <=> D-Fructose 6-phosphate + Orthophosphate (R00762, EC 3.1.3.11). Catalysed by fructose-1,6-bisphosphatase II: glpX (SHK19_17710).
  D-Fructose 6-phosphate <=> D-Fructose 1,6-bisphosphate. Diphosphate + D-Fructose 6-phosphate <=> Orthophosphate + D-Fructose 1,6-bisphosphate (R00764, EC 2.7.1.90). Catalysed by ATP-dependent phosphofructokinase / diphosphate-dependent phosphofructokinase: SHK19_13845.
  D-Fructose 1,6-bisphosphate <=> D-Glyceraldehyde 3-phosphate. D-Fructose 1,6-bisphosphate <=> Glycerone phosphate + D-Glyceraldehyde 3-phosphate (R01068, EC 4.1.2.13). Catalysed by fructose-bisphosphate aldolase, class II: fbaA (SHK19_19240).
  D-Glyceraldehyde 3-phosphate <=> Glycerone phosphate (R01015, EC 5.3.1.1). Catalysed by triosephosphate isomerase (TIM): tpiA (SHK19_12035).
  D-Fructose 1-phosphate <=> Glycerone phosphate + D-Glyceraldehyde (R02568, EC 4.1.2.13). Catalysed by fructose-bisphosphate aldolase, class II: fbaA.
  D-Fructose 1-phosphate => D-Fructose 1,6-bisphosphate. ATP + D-Fructose 1-phosphate <=> ADP + D-Fructose 1,6-bisphosphate (R13203, EC 2.7.1.56). Catalysed by 1-phosphofructokinase: SHK19_14710.
  D-Fructose => D-Fructose 1-phosphate. Protein N(pi)-phospho-L-histidine + D-Fructose <=> Protein histidine + D-Fructose 1-phosphate (R03232, EC 2.7.1.202). Catalysed by fructose PTS system EIIBC or EIIC component: SHK19_14705.
  L-Rhamnose <=> L-Rhamnulose (R02437, EC 5.3.1.14). Catalysed by L-rhamnose isomerase / sugar isomerase: rhaI (SHK19_20260).
  L-Rhamnulose => L-Rhamnulose 1-phosphate. ATP + L-Rhamnulose <=> ADP + L-Rhamnulose 1-phosphate (R03014, EC 2.7.1.5). Catalysed by rhamnulokinase: SHK19_20250.
  D-Sorbitol <=> D-Fructose. D-Sorbitol + NAD+ <=> D-Fructose + NADH + H+ (R00875, EC 1.1.1.14). Catalysed by L-iditol 2-dehydrogenase: SHK19_02070.
  alpha-D-Glucose <=> D-Fructose (R00878, EC 5.3.1.5). Catalysed by xylose isomerase: xylA (SHK19_20110).
  L-Fuculose 1-phosphate => (S)-Lactaldehyde + Glycerone phosphate. L-Fuculose 1-phosphate <=> Glycerone phosphate + (S)-Lactaldehyde (R02262, EC 4.1.2.17). Catalysed by L-fuculose-phosphate aldolase: SHK19_14940.
  D-Allose 6-phosphate <=> D-Allulose 6-phosphate (R09030, EC 5.3.1.6). Catalysed by ribose 5-phosphate isomerase B: SHK19_16575.
  Mannitol => D-Mannitol 1-phosphate. Protein N(pi)-phospho-L-histidine + Mannitol <=> Protein histidine + D-Mannitol 1-phosphate (R02704, EC 2.7.1.197). Catalysed by mannitol PTS system EIICBA or EIICB component: SHK19_02075.

## Modules complete in this genome
  GDP-Man biosynthesis, Fru-6P => GDP-Man (M01000)
